Solyc02g090220.2 targets
Solanum lycopersicum, PlantRegMap

Method: promoter motif matches that lie in conserved elements or pass the FunTFBS conservation filter

Targets with a functional binding site (FunTFBS) (108):
Solyc06g008090.2, Solyc04g015740.2, Solyc07g007330.1, Solyc02g063330.2, Solyc07g063280.1, Solyc02g064570.1, Solyc07g007990.2, Solyc12g062920.1, Solyc08g081000.2, Solyc04g049700.1, Solyc07g025500.1, Solyc09g014370.2, Solyc08g081960.1, Solyc01g109360.2, Solyc11g008080.1, Solyc05g015510.2, RanBP1, Solyc01g057590.1, Solyc07g053000.1, Solyc02g081270.2, Solyc03g097380.2, Solyc04g076940.2, Solyc10g005990.2, Solyc11g020340.1, Solyc00g090870.2,
Solyc03g079850.2, Solyc09g059600.2, Solyc11g022600.1, Solyc01g101090.2, Solyc12g027580.1, IAA5, Solyc03g111580.2, Solyc01g087360.1, Solyc07g017750.2, Solyc09g098420.1, Solyc12g038060.1, Solyc01g068160.2, Solyc00g007150.2, Solyc07g038110.1, Solyc11g044800.1, Solyc10g086440.1, Solyc01g080960.2, Solyc08g082770.2, Solyc04g074670.2, Solyc06g072300.2, Solyc03g026240.2, Solyc06g050620.2, Solyc04g014610.2, Solyc06g005220.2, Solyc07g015830.1,
Solyc09g010920.1, Solyc03g097630.2, Solyc12g010190.1, Solyc10g086120.1, Solyc08g067080.1, Solyc12g062460.1, Solyc02g080900.2, Solyc04g007950.2, Solyc01g005900.2, Solyc01g109700.2, Solyc08g061470.1, Solyc07g015840.1, Solyc10g083990.1, Solyc05g054860.1, Solyc11g020170.1, Solyc08g048520.1, Solyc03g123390.2, Solyc06g009050.2, Solyc02g072140.1, Solyc03g082500.2, Solyc06g053980.2, Solyc02g076750.1, Solyc12g098320.1, Solyc10g045420.1, Solyc03g082800.1,
Solyc01g057940.1, Solyc07g039380.2, Solyc10g079530.1, Solyc09g009640.2, Solyc10g084550.1, Solyc09g090380.1, Solyc02g076800.1, Solyc00g007140.1, Solyc08g077760.2, Solyc02g086360.2, Solyc09g089560.2, Solyc07g021020.2, Solyc07g054950.1, Solyc01g080210.2, Solyc08g016010.2, Solyc03g006160.1, Solyc12g057160.1, Solyc00g011660.1, Solyc04g049080.2, Solyc09g098240.2, Solyc12g040230.1, Solyc01g066250.1, Solyc09g082590.2, Solyc05g007490.2, Solyc04g005150.2,
Solyc03g118650.2, Solyc08g065150.1, Solyc05g055470.2, Solyc03g123380.1, Solyc10g024430.1, Solyc03g083950.1, LAX1, Solyc06g066600.2

Targets with a motif in a conserved element (688):
ABCG19, ABCG45, ABCG7, ACO4, adc1, AGO10, AREB1, ARF19B, Cab-1D, CAB-8, CAB1B, CaM3, CBP1, Cel3, CO3, CRF6, CRY2, CURL3, cycD3, DREB3, EOL1, ER66, ERF-H8, GA20ox1, GRAS24,
H2B-2, Hsp90-1, IAA13, IAA16, ide, JJH1, Ls, MAPK10, MAPKKKalpha, MBF1a, MFP1, MYB21, OFP15, OFP9, OVATE, Pdk1, PIN1, PTI5, RPA32a, rpl10, rpl33, RPL37, SAMDC, Solyc00g006820.2, Solyc00g007100.2,
Solyc00g013150.1, Solyc00g019990.1, Solyc00g125980.1, Solyc01g005210.2, Solyc01g005960.2, Solyc01g007320.2, Solyc01g007330.2, Solyc01g007350.2, Solyc01g007450.1, Solyc01g007520.2, Solyc01g007620.2, Solyc01g007760.2, Solyc01g008800.1, Solyc01g009720.1, Solyc01g017130.1, Solyc01g017210.1, Solyc01g017240.1, Solyc01g020450.1, Solyc01g057200.2, Solyc01g060260.2, Solyc01g060450.2, Solyc01g067400.2, Solyc01g067440.2, Solyc01g073700.2, Solyc01g073910.2,
Solyc01g079100.2, Solyc01g079340.2, Solyc01g080070.2, Solyc01g080180.2, Solyc01g080770.2, Solyc01g081140.1, Solyc01g081230.2, Solyc01g081540.2, Solyc01g081550.1, Solyc01g087050.2, Solyc01g087490.2, Solyc01g087680.2, Solyc01g087990.2, Solyc01g088080.2, Solyc01g088160.2, Solyc01g088500.2, Solyc01g088610.2, Solyc01g088620.2, Solyc01g088700.2, Solyc01g089850.2, Solyc01g090560.2, Solyc01g094360.2, Solyc01g094610.2, Solyc01g094620.2, Solyc01g094720.2,
Solyc01g094800.2, Solyc01g095160.2, Solyc01g095240.2, Solyc01g095640.1, Solyc01g095770.2, Solyc01g095850.1, Solyc01g096350.2, Solyc01g096410.2, Solyc01g096850.2, Solyc01g097180.2, Solyc01g097480.1, Solyc01g097650.2, Solyc01g097790.2, Solyc01g097840.2, Solyc01g098220.1, Solyc01g098930.2, Solyc01g100640.2, Solyc01g100660.2, Solyc01g100880.2, Solyc01g102310.2, Solyc01g103530.2, Solyc01g104730.2, Solyc01g105970.2, Solyc01g106520.1, Solyc01g106530.1,
Solyc01g107340.2, Solyc01g107980.2, Solyc01g108010.2, Solyc01g108120.2, Solyc01g109100.2, Solyc01g109260.2, Solyc01g110310.2, Solyc01g111610.2, Solyc01g112370.2, Solyc02g010620.1, Solyc02g011830.1, Solyc02g011850.1, Solyc02g011890.1, Solyc02g012020.1, Solyc02g014280.1, Solyc02g021370.1, Solyc02g021420.2, Solyc02g022850.1, Solyc02g030200.1, Solyc02g038770.1, Solyc02g062690.2, Solyc02g068350.1, Solyc02g068370.2, Solyc02g069160.2, Solyc02g070040.1,
Solyc02g070200.1, Solyc02g070620.2, Solyc02g070860.2, Solyc02g072000.2, Solyc02g072080.1, Solyc02g072160.2, Solyc02g072180.2, Solyc02g072500.2, Solyc02g076850.1, Solyc02g077350.1, Solyc02g077510.2, Solyc02g077660.2, Solyc02g077950.1, Solyc02g078590.1, Solyc02g078780.2, Solyc02g079370.2, Solyc02g079390.2, Solyc02g080190.2, Solyc02g080360.1, Solyc02g081440.2, Solyc02g082670.2, Solyc02g082690.2, Solyc02g082840.2, Solyc02g083120.1, Solyc02g083420.2,
Solyc02g083920.1, Solyc02g083930.1, Solyc02g083980.2, Solyc02g084250.2, Solyc02g084350.2, Solyc02g085060.1, Solyc02g085340.1, Solyc02g085910.2, Solyc02g086130.2, Solyc02g087620.2, Solyc02g087640.2, Solyc02g087670.2, Solyc02g087960.2, Solyc02g088450.2, Solyc02g088620.2, Solyc02g088690.2, Solyc02g088710.2, Solyc02g089370.2, Solyc02g090160.2, Solyc02g090510.2, Solyc02g090900.2, Solyc02g091390.2, Solyc02g091430.2, Solyc02g091480.1, Solyc02g091840.2,
Solyc02g091870.2, Solyc02g091950.2, Solyc02g092050.2, Solyc02g092360.2, Solyc02g093360.2, Solyc02g093970.2, Solyc03g006130.2, Solyc03g006530.2, Solyc03g006900.1, Solyc03g007980.1, Solyc03g008000.1, Solyc03g019800.2, Solyc03g025330.2, Solyc03g026000.2, Solyc03g026080.2, Solyc03g033540.2, Solyc03g043900.1, Solyc03g044240.1, Solyc03g051960.2, Solyc03g058150.1, Solyc03g058250.1, Solyc03g058260.1, Solyc03g063780.1, Solyc03g065350.1, Solyc03g071480.1,
Solyc03g071750.2, Solyc03g077920.1, Solyc03g079910.2, Solyc03g081290.1, Solyc03g082430.1, Solyc03g082670.2, Solyc03g083030.2, Solyc03g083060.2, Solyc03g083070.1, Solyc03g083350.2, Solyc03g093370.1, Solyc03g093460.2, Solyc03g093800.1, Solyc03g094060.2, Solyc03g095870.1, Solyc03g096090.2, Solyc03g096260.1, Solyc03g097870.2, Solyc03g098070.2, Solyc03g098200.2, Solyc03g098290.2, Solyc03g110890.1, Solyc03g110960.2, Solyc03g111020.2, Solyc03g111260.2,
Solyc03g111380.2, Solyc03g111390.2, Solyc03g111590.2, Solyc03g112730.2, Solyc03g113450.2, Solyc03g113640.2, Solyc03g113850.1, Solyc03g114630.1, Solyc03g115540.1, Solyc03g115710.1, Solyc03g115950.2, Solyc03g116170.2, Solyc03g116720.1, Solyc03g117180.2, Solyc03g117790.1, Solyc03g118090.2, Solyc03g118370.2, Solyc03g118770.2, Solyc03g119190.2, Solyc03g119380.1, Solyc03g119590.1, Solyc03g120120.2, Solyc03g120160.1, Solyc03g120890.2, Solyc03g121610.2,
Solyc03g122180.2, Solyc03g122300.1, Solyc04g005750.1, Solyc04g007160.1, Solyc04g007170.2, Solyc04g007590.1, Solyc04g007820.2, Solyc04g008110.2, Solyc04g008430.1, Solyc04g008630.2, Solyc04g008690.2, Solyc04g008960.2, Solyc04g011420.2, Solyc04g014380.2, Solyc04g014820.2, Solyc04g015470.2, Solyc04g016370.2, Solyc04g039800.1, Solyc04g039840.1, Solyc04g049120.2, Solyc04g051040.1, Solyc04g051200.1, Solyc04g053130.2, Solyc04g055000.2, Solyc04g063360.2,
Solyc04g064810.2, Solyc04g071040.2, Solyc04g073950.1, Solyc04g074520.1, Solyc04g074650.2, Solyc04g074980.2, Solyc04g076020.2, Solyc04g076110.2, Solyc04g076260.1, Solyc04g076430.2, Solyc04g077610.2, Solyc04g077760.1, Solyc04g078300.2, Solyc04g078950.1, Solyc04g078960.1, Solyc04g079780.2, Solyc04g079970.2, Solyc04g080040.2, Solyc04g080180.1, Solyc04g081390.2, Solyc04g081510.2, Solyc04g082260.2, Solyc04g082280.2, Solyc04g082580.2, Solyc04g082680.2,
Solyc04g082770.2, Solyc04g082990.2, Solyc04g083140.1, Solyc04g083160.1, Solyc05g005570.2, Solyc05g006020.2, Solyc05g006420.2, Solyc05g007210.2, Solyc05g007300.2, Solyc05g008630.2, Solyc05g009030.2, Solyc05g009870.2, Solyc05g010010.1, Solyc05g012090.2, Solyc05g012100.2, Solyc05g012420.2, Solyc05g012600.2, Solyc05g013560.2, Solyc05g014290.2, Solyc05g014900.1, Solyc05g014910.1, Solyc05g015610.2, Solyc05g016600.1, Solyc05g018750.2, Solyc05g020020.2,
Solyc05g023990.1, Solyc05g042100.1, Solyc05g045750.1, Solyc05g045760.1, Solyc05g045810.1, Solyc05g045870.1, Solyc05g051060.2, Solyc05g052510.2, Solyc05g052570.2, Solyc05g052700.2, Solyc05g053530.1, Solyc05g054010.2, Solyc05g054160.1, Solyc05g054510.1, Solyc05g054650.1, Solyc05g054870.2, Solyc05g055130.1, Solyc05g055440.1, Solyc05g055500.1, Solyc06g005070.1, Solyc06g005390.1, Solyc06g005650.2, Solyc06g008750.1, Solyc06g008850.2, Solyc06g036210.1,
Solyc06g036250.1, Solyc06g043020.1, Solyc06g043280.1, Solyc06g050530.2, Solyc06g051100.1, Solyc06g053420.2, Solyc06g054340.1, Solyc06g054640.1, Solyc06g063410.2, Solyc06g064900.2, Solyc06g065980.2, Solyc06g066340.2, Solyc06g066400.2, Solyc06g067950.2, Solyc06g069140.1, Solyc06g069600.1, Solyc06g071420.2, Solyc06g071660.1, Solyc06g072400.1, Solyc06g073290.1, Solyc06g073480.2, Solyc06g074030.1, Solyc06g074560.1, Solyc06g074800.1, Solyc06g075190.1,
Solyc06g075350.1, Solyc06g075400.2, Solyc06g075550.2, Solyc06g076030.2, Solyc06g076470.2, Solyc06g076770.2, Solyc06g076980.2, Solyc06g082860.2, Solyc06g083090.2, Solyc06g083300.2, Solyc06g084370.1, Solyc07g005140.2, Solyc07g005400.2, Solyc07g005500.2, Solyc07g005540.1, Solyc07g005630.2, Solyc07g006460.1, Solyc07g008100.2, Solyc07g008260.2, Solyc07g020960.2, Solyc07g021200.1, Solyc07g021220.1, Solyc07g021280.1, Solyc07g025140.2, Solyc07g032590.1,
Solyc07g038160.2, Solyc07g039200.2, Solyc07g042180.2, Solyc07g042950.1, Solyc07g043070.2, Solyc07g044780.2, Solyc07g045340.2, Solyc07g045470.1, Solyc07g047710.2, Solyc07g052320.2, Solyc07g052690.2, Solyc07g052740.2, Solyc07g052910.2, Solyc07g053350.2, Solyc07g053590.2, Solyc07g054670.2, Solyc07g055880.1, Solyc07g056270.2, Solyc07g056310.2, Solyc07g056360.1, Solyc07g056550.2, Solyc07g061920.2, Solyc07g062260.2, Solyc07g062800.1, Solyc07g062950.2,
Solyc07g063180.2, Solyc07g065360.1, Solyc07g065710.2, Solyc07g065910.1, Solyc08g005000.2, Solyc08g005260.1, Solyc08g006750.2, Solyc08g007030.2, Solyc08g007150.1, Solyc08g007200.2, Solyc08g007800.2, Solyc08g008040.2, Solyc08g008660.2, Solyc08g015620.2, Solyc08g021960.2, Solyc08g028880.1, Solyc08g028890.1, Solyc08g029220.1, Solyc08g041760.1, Solyc08g061160.1, Solyc08g061270.1, Solyc08g062780.1, Solyc08g065230.1, Solyc08g065980.2, Solyc08g066490.2,
Solyc08g066860.2, Solyc08g067160.2, Solyc08g067230.2, Solyc08g067270.2, Solyc08g075010.2, Solyc08g075480.2, Solyc08g075580.1, Solyc08g075680.2, Solyc08g075940.2, Solyc08g076030.2, Solyc08g076350.2, Solyc08g076590.2, Solyc08g076670.2, Solyc08g076850.2, Solyc08g076860.2, Solyc08g077270.2, Solyc08g077460.2, Solyc08g077560.2, Solyc08g077820.2, Solyc08g078590.1, Solyc08g079090.2, Solyc08g079720.2, Solyc08g079950.1, Solyc08g080190.2, Solyc08g080200.2,
Solyc08g080290.2, Solyc08g080430.1, Solyc08g080730.2, Solyc08g080960.2, Solyc08g081310.2, Solyc08g082490.1, Solyc08g082690.2, Solyc08g082870.2, Solyc08g082910.1, Solyc08g083090.1, Solyc08g083220.1, Solyc09g005550.2, Solyc09g007180.2, Solyc09g007990.2, Solyc09g008100.2, Solyc09g009060.1, Solyc09g009350.2, Solyc09g010780.2, Solyc09g010940.2, Solyc09g011470.2, Solyc09g011740.2, Solyc09g011790.2, Solyc09g013110.2, Solyc09g015430.2, Solyc09g015870.2,
Solyc09g015900.1, Solyc09g018370.2, Solyc09g037180.1, Solyc09g042260.2, Solyc09g050020.1, Solyc09g050070.1, Solyc09g055940.2, Solyc09g057540.2, Solyc09g059770.1, Solyc09g060090.2, Solyc09g061250.2, Solyc09g061430.2, Solyc09g061460.1, Solyc09g061620.2, Solyc09g061890.2, Solyc09g063030.2, Solyc09g064270.2, Solyc09g064840.2, Solyc09g065140.1, Solyc09g065240.2, Solyc09g065880.2, Solyc09g065930.2, Solyc09g074080.1, Solyc09g074140.1, Solyc09g074170.1,
Solyc09g074260.1, Solyc09g075580.1, Solyc09g075630.1, Solyc09g082210.2, Solyc09g091080.2, Solyc09g092070.2, Solyc09g092140.2, Solyc09g092330.1, Solyc09g092370.1, Solyc09g098290.2, Solyc10g005350.2, Solyc10g006550.1, Solyc10g007510.1, Solyc10g007530.1, Solyc10g007540.1, Solyc10g008000.1, Solyc10g009210.2, Solyc10g019010.1, Solyc10g044780.1, Solyc10g044900.1, Solyc10g045750.1, Solyc10g046820.1, Solyc10g048130.1, Solyc10g050610.1, Solyc10g055620.1,
Solyc10g076400.1, Solyc10g077050.1, Solyc10g077130.1, Solyc10g079090.1, Solyc10g079600.1, Solyc10g079660.1, Solyc10g080180.1, Solyc10g080240.1, Solyc10g080910.1, Solyc10g081860.1, Solyc10g084840.1, Solyc10g085100.1, Solyc10g085910.1, Solyc10g086430.1, Solyc10g086660.1, Solyc11g005190.1, Solyc11g005690.1, Solyc11g006670.1, Solyc11g006770.1, Solyc11g008720.1, Solyc11g009080.1, Solyc11g010390.1, Solyc11g010600.1, Solyc11g011400.1, Solyc11g012270.1,
Solyc11g012580.1, Solyc11g012690.1, Solyc11g012870.1, Solyc11g013070.1, Solyc11g013740.1, Solyc11g013780.1, Solyc11g021120.1, Solyc11g021160.1, Solyc11g021270.1, Solyc11g021280.1, Solyc11g027880.1, Solyc11g030930.1, Solyc11g044260.1, Solyc11g044470.1, Solyc11g045140.1, Solyc11g056420.1, Solyc11g063590.1, Solyc11g063600.1, Solyc11g064940.1, Solyc11g065210.1, Solyc11g065240.1, Solyc11g066050.1, Solyc11g066620.1, Solyc11g066780.1, Solyc11g066950.1,
Solyc11g068520.1, Solyc11g068530.1, Solyc11g068880.1, Solyc11g069030.1, Solyc11g069610.1, Solyc11g069620.1, Solyc11g069640.1, Solyc11g071860.1, Solyc11g073020.1, Solyc12g005300.1, Solyc12g005560.1, Solyc12g005640.1, Solyc12g006050.1, Solyc12g006830.1, Solyc12g008390.1, Solyc12g008550.1, Solyc12g008640.1, Solyc12g008720.1, Solyc12g008830.1, Solyc12g014050.1, Solyc12g014120.1, Solyc12g014270.1, Solyc12g017630.1, Solyc12g019070.1, Solyc12g019880.1,
Solyc12g027740.1, Solyc12g036440.1, Solyc12g036870.1, Solyc12g037990.1, Solyc12g038980.1, Solyc12g042370.1, Solyc12g042960.1, Solyc12g044890.1, Solyc12g055980.1, Solyc12g062250.1, Solyc12g062530.1, Solyc12g062540.1, Solyc12g062580.1, Solyc12g062600.1, Solyc12g077360.1, Solyc12g077370.1, Solyc12g088000.1, Solyc12g088720.1, Solyc12g096410.1, Solyc12g098390.1, Solyc12g098400.1, Solyc12g098560.1, Solyc12g098810.1, Solyc12g098820.1, Solyc12g099580.1,
Solyc12g099790.1, Solyc12g100350.1, TBG5, TBG6, TCP16, tft9, TKn3, TRM30, TRM9, VAHOX1, WRKY35, wus, ZIP
